A KEGG organism pathway
Organism: Pteronotus mesoamericanus (Parnell's mustached bat) (Eukaryotes > Animals > Mammals > Chiroptera)
The steps and any description are KEGG's general ones. This genome's genes are matched to them by orthology.

[Interactions and regulation (reference wiring, genes placed by orthology)]
TNF activates TNFRSF1A.
TNFRSF1A activates TRADD.
TNFRSF1A dissociates from BAG4.
TRAF2/TRAF5 activates MAP3K7, MAP3K14 and BIRC3/BIRC2.
BIRC3/BIRC2 ubiquitinates RIPK1.
RIPK1 activates IKBKG.
MAP3K7 phosphorylates MAP2K4/MAP2K7, MAP2K3/MAP2K6 and IKBKB.
MAP2K3/MAP2K6 phosphorylates MAPK14 group (MAPK14, MAPK13, MAPK12, MAPK11).
MAPK14 group activates CEBPB.
MAPK14 group acts indirectly on RPS6KA5/RPS6KA4.
RPS6KA5/RPS6KA4 activates CREB1 group (CREB1, CREB3L4, CREB3L2, CREB3L3, CREB3, CREB3L1, ATF2, ATF4, CREB5, ATF6B).
MAP2K4/MAP2K7 phosphorylates MAPK9/MAPK8/MAPK10.
MAPK9/MAPK8/MAPK10 acts indirectly on JUN/FOS.
MAPK9/MAPK8/MAPK10 activates ITCH by phosphorylation.
ITCH inhibits CFLAR.
CFLAR inhibits CASP8/CASP10.
CASP8/CASP10 activates CASP7 and CASP3.
IKBKB phosphorylates NFKBIA.
NFKBIA dissociates from RELA/NFKB1.
RELA/NFKB1 induces expression of CFLAR.
MAP3K14 phosphorylates CHUK.
MAP3K5 activates MAP2K4/MAP2K7.
MAP3K8 activates MAP2K4/MAP2K7.
MAP3K8 phosphorylates MAP2K1.
MAP2K1 phosphorylates MAPK3/MAPK1.
MAPK3/MAPK1 acts indirectly on RPS6KA5/RPS6KA4.
ADAM17 binds RHBDF1/RHBDF2.
RHBDF1/RHBDF2 binds FRMD8.
RIPK1 binds RIPK3.
RIPK3 phosphorylates MLKL.
MLKL activates PGAM5.
RIPK1 activates FADD by phosphorylation.
FADD activates CASP8/CASP10.
PGAM5 activates DNM1L by dephosphorylation.
TNF/LTA activates TNFRSF1B.
TNFRSF1B activates TRAF2 and DAB2IP/129084054 [DAB2IP].
TNFRSF1B indirectly activates IRF1.
TRAF2 activates PIK3CD group (PIK3CD, PIK3CA, PIK3CB, PIK3R3, PIK3R1, PIK3R2), MAP3K14 and BIRC3/BIRC2.
MAP3K14 phosphorylates IKBKG/IKBKB/CHUK.
IKBKG/IKBKB/CHUK phosphorylates NFKBIA.
PIK3CD group acts indirectly on AKT1/AKT3/AKT2 (phosphorylation).
BIRC3/BIRC2 activates RIPK1.
RIPK1 activates MAP2K3.
MAP2K3 phosphorylates MAPK14 group.
DAB2IP/129084054 [DAB2IP] acts indirectly on MAPK9/MAPK8/MAPK10.
MAPK9/MAPK8/MAPK10 phosphorylates JUN.
IRF1 induces expression of IFNB1.

[Genes]
IL15 (129061104): interleukin-15 [K05433]
ICAM1 (129061417): intercellular adhesion molecule 1 isoform X1 [K06490]
ATF2 (129061773): cyclic AMP-dependent transcription factor ATF-2 [K04450]
TRAF5 (129062216): TNF receptor-associated factor 5 [K09849]
CREB3L4 (129062388): LOW QUALITY PROTEIN: cyclic AMP-responsive element-binding protein 3-like protein 4 [K09048]
JUNB (129062563): transcription factor JunB [K09028]
CREB3L2 (129062851): cyclic AMP-responsive element-binding protein 3-like protein 2 isoform X1 [K09048]
CREB5 (129063111): cyclic AMP-responsive element-binding protein 5 [K09047]
IL6 (129063428): interleukin-6 [K05405]
VCAM1 (129063676): vascular cell adhesion protein 1 isoform X1 [K06527]
CSF1 (129063699): macrophage colony-stimulating factor 1 [K05453]
MAP2K1 (129064157): dual specificity mitogen-activated protein kinase kinase 1 [K04368; EC 2.7.12.2]
IKBKB (129064790): inhibitor of nuclear factor kappa-B kinase subunit beta isoform X1 [K07209; EC 2.7.11.10]
BAG4 (129064813): BAG family molecular chaperone regulator 4 [K09558]
CASP3 (129064891): caspase-3 isoform X1 [K02187; EC 3.4.22.56]
VEGFC (129064900): vascular endothelial growth factor C [K05449]
MAPK9 (129065007): mitogen-activated protein kinase 9 isoform X1 [K04440; EC 2.7.11.24]
TAB3 (129065281): TGF-beta-activated kinase 1 and MAP3K7-binding protein 3 [K12793]
FOS (129065732): protein c-Fos [K04379]
RPS6KA5 (129065833): ribosomal protein S6 kinase alpha-5 isoform X1 [K04445; EC 2.7.11.1]
TRAF3 (129066167): TNF receptor-associated factor 3 [K03174]
AKT1 (129066231): RAC-alpha serine/threonine-protein kinase [K04456; EC 2.7.11.1]
IRF1 (129066444): interferon regulatory factor 1 isoform X1 [K09444]
CSF2 (129066446): granulocyte-macrophage colony-stimulating factor [K05427]
TNF (129066972): tumor necrosis factor [K03156]
LTA (129067304): lymphotoxin-alpha [K05468]
ATF6B (129067339): cyclic AMP-dependent transcription factor ATF-6 beta isoform X1 [K09049]
MAPK14 (129067412): mitogen-activated protein kinase 14 isoform X1 [K04441; EC 2.7.11.24]
MAPK13 (129067413): mitogen-activated protein kinase 13 [K04441; EC 2.7.11.24]
MAP3K7 (129067639): mitogen-activated protein kinase kinase kinase 7 isoform X1 [K04427; EC 2.7.11.25]
ADAM17 (129067690): disintegrin and metalloproteinase domain-containing protein 17 [K06059; EC 3.4.24.86]
MAP3K5 (129067800): mitogen-activated protein kinase kinase kinase 5 [K04426; EC 2.7.11.25]
TNFAIP3 (129067803): tumor necrosis factor alpha-induced protein 3 isoform X1 [K11859; EC 3.4.19.12]
TAB2 (129067833): TGF-beta-activated kinase 1 and MAP3K7-binding protein 2 [K04404]
NOD2 (129068128): nucleotide-binding oligomerization domain-containing protein 2 [K10165]
CX3CL1 (129068148): fractalkine [K05508]
CYLD (129068206): ubiquitin carboxyl-terminal hydrolase CYLD isoform X1 [K08601; EC 3.4.19.12]
MAPK12 (129068299): mitogen-activated protein kinase 12 [K04441; EC 2.7.11.24]
MAPK11 (129068300): mitogen-activated protein kinase 11 [K04441; EC 2.7.11.24]
FADD (129068522): FAS-associated death domain protein [K02373]
RELA (129068571): transcription factor p65 [K04735]
FRMD8 (129068581): FERM domain-containing protein 8 [K23972]
RPS6KA4 (129068602): ribosomal protein S6 kinase alpha-4 isoform X1 [K16510; EC 2.7.11.1]
MAP2K3 (129068738): dual specificity mitogen-activated protein kinase kinase 3 [K04432; EC 2.7.12.2]
MAP2K4 (129068797): dual specificity mitogen-activated protein kinase kinase 4 isoform X1 [K04430; EC 2.7.12.2]
PIK3R3 (129069407): phosphatidylinositol 3-kinase regulatory subunit gamma isoform X1 [K02649]
MAPK8 (129069687): mitogen-activated protein kinase 8 isoform X1 [K04440; EC 2.7.11.24]
FAS (129069755): tumor necrosis factor receptor superfamily member 6 [K04390]
MAP2K6 (129070245): dual specificity mitogen-activated protein kinase kinase 6 isoform X1 [K04433; EC 2.7.12.2]
129070257: C-C motif chemokine 2-like [K14624]
MMP9 (129070437): matrix metalloproteinase-9 [K01403; EC 3.4.24.35]
CEBPB (129070619): CCAAT/enhancer-binding protein beta [K10048]
ITCH (129070759): E3 ubiquitin-protein ligase Itchy homolog isoform X1 [K05632; EC 2.3.2.26]
JUN (129070771): transcription factor Jun [K04448]
JAG1 (129070869): protein jagged-1 [K06052]
TNFRSF1A (129071418): tumor necrosis factor receptor superfamily member 1A [K03158]
IL1B (129072126): interleukin-1 beta [K04519]
AKT3 (129073033): RAC-gamma serine/threonine-protein kinase [K04456; EC 2.7.11.1]
XIAP (129073352): E3 ubiquitin-protein ligase XIAP [K04725; EC 2.3.2.27]
RIPK3 (129074065): receptor-interacting serine/threonine-protein kinase 3 [K08847; EC 2.7.11.1]
MMP14 (129074125): matrix metalloproteinase-14 [K07763; EC 3.4.24.80]
IL18R1 (129074240): interleukin-18 receptor 1 isoform X1 [K05173]
IKBKG (129074378): NF-kappa-B essential modulator [K07210]
PIK3R1 (129074590): phosphatidylinositol 3-kinase regulatory subunit alpha isoform X1 [K02649]
PIK3R2 (129074969): phosphatidylinositol 3-kinase regulatory subunit beta [K02649]
MLKL (129075056): LOW QUALITY PROTEIN: mixed lineage kinase domain-like protein [K08849; EC 2.7.11.1]
TRADD (129075095): tumor necrosis factor receptor type 1-associated DEATH domain protein [K03171]
TNFRSF1B (129075646): tumor necrosis factor receptor superfamily member 1B [K05141]
PIK3CD (129075675): phosphatidylinositol 4,5-bisphosphate 3-kinase catalytic subunit delta isoform isoform X1 [K00922; EC 2.7.1.153]
PIK3CA (129076577): phosphatidylinositol 4,5-bisphosphate 3-kinase catalytic subunit alpha isoform [K00922; EC 2.7.1.153]
AKT2 (129076641): RAC-beta serine/threonine-protein kinase [K04456; EC 2.7.11.1]
VEGFD (129076969): vascular endothelial growth factor D [K05449]
CHUK (129077110): inhibitor of nuclear factor kappa-B kinase subunit alpha isoform X1 [K04467; EC 2.7.11.10]
CASP7 (129077317): caspase-7 [K04397; EC 3.4.22.60]
TAB1 (129077831): TGF-beta-activated kinase 1 and MAP3K7-binding protein 1 isoform X1 [K04403]
ATF4 (129077836): cyclic AMP-dependent transcription factor ATF-4 [K04374]
MAPK3 (129078069): mitogen-activated protein kinase 3 [K04371; EC 2.7.11.24]
CREB3L3 (129078156): cyclic AMP-responsive element-binding protein 3-like protein 3 isoform X1 [K09048]
IFNB1 (129078454): interferon beta [K05415]
MAP2K7 (129078555): dual specificity mitogen-activated protein kinase kinase 7 isoform X1 [K04431; EC 2.7.12.2]
DAB2IP (129079303): disabled homolog 2-interacting protein isoform X1 [K19901]
CREB3 (129079431): cyclic AMP-responsive element-binding protein 3 isoform X1 [K09048]
TRAF2 (129079528): TNF receptor-associated factor 2 [K03173; EC 2.3.2.27]
TRAF1 (129079617): TNF receptor-associated factor 1 [K03172]
CCL20 (129080299): C-C motif chemokine 20 [K14625]
CREB1 (129080390): cyclic AMP-responsive element-binding protein 1 isoform X1 [K05870]
CASP10 (129080427): caspase-10 [K04400; EC 3.4.22.63]
CFLAR (129080428): CASP8 and FADD-like apoptosis regulator isoform X1 [K04724]
CASP8 (129080711): caspase-8 [K04398; EC 3.4.22.61]
RHBDF1 (129081265): inactive rhomboid protein 1 [K27588]
CREB3L1 (129081516): cyclic AMP-responsive element-binding protein 3-like protein 1 [K09048]
PTGS2 (129081870): prostaglandin G/H synthase 2 [K11987; EC 1.14.99.1]
SELE (129081902): E-selectin [K06494]
NFKBIA (129082066): NF-kappa-B inhibitor alpha [K04734]
BCL3 (129082739): B-cell lymphoma 3 protein isoform X1 [K09258]
129083870: C-X-C motif chemokine 1/2/3 [K05505]
129083875: C-X-C motif chemokine 1/2/3 [K05505]
129083885: C-X-C motif chemokine 1/2/3 [K05505]
CXCL10 (129083964): C-X-C motif chemokine 10 [K12671]
129084054: disabled homolog 2-interacting protein [K19901]
DNM1L (129084938): dynamin-1-like protein isoform X1 [K17065; EC 3.6.5.5]
NFKB1 (129085322): nuclear factor NF-kappa-B p105 subunit isoform X1 [K02580]
MAPK10 (129085376): mitogen-activated protein kinase 10 isoform X1 [K04440; EC 2.7.11.24]
RIPK1 (129085546): receptor-interacting serine/threonine-protein kinase 1 [K02861; EC 2.7.11.1]
EDN1 (129085662): endothelin-1 [K16366]
MAP3K8 (129085670): mitogen-activated protein kinase kinase kinase 8 [K04415; EC 2.7.11.25]
BIRC3 (129085864): baculoviral IAP repeat-containing protein 3 [K16060]
BIRC2 (129085986): baculoviral IAP repeat-containing protein 2 [K16060]
129086041: stromelysin-1-like [K01394; EC 3.4.24.17]
MAPK1 (129086248): mitogen-activated protein kinase 1 [K04371; EC 2.7.11.24]
MAP3K14 (129086451): mitogen-activated protein kinase kinase kinase 14 [K04466; EC 2.7.11.25]
CCL5 (129086459): C-C motif chemokine 5 [K12499]
SOCS3 (129086506): suppressor of cytokine signaling 3 [K04696]
RHBDF2 (129086646): inactive rhomboid protein 2 [K27588]
LIF (129087171): leukemia inhibitory factor [K05419]
PGAM5 (129087344): serine/threonine-protein phosphatase PGAM5, mitochondrial isoform X1 [K15637; EC 3.1.3.16]
129087481: C-X-C motif chemokine 5/6 [K05506]
PIK3CB (129088291): phosphatidylinositol 4,5-bisphosphate 3-kinase catalytic subunit beta isoform [K00922; EC 2.7.1.153]

This pathway is TNF signaling pathway - Pteronotus mesoamericanus (Parnell's mustached bat).
KEGG pathway ppam04668
Class: Environmental Information Processing > Signal transduction

Tumor necrosis factor (TNF), as a critical cytokine, can induce a wide range of intracellular signal pathways including apoptosis and cell survival as well as inflammation and immunity. Activated TNF is assembled to a homotrimer and binds to its receptors (TNFR1, TNFR2) resulting in the trimerization of TNFR1 or TNFR2. TNFR1 is expressed by nearly all cells and is the major receptor for TNF (also called TNF-alpha). In contrast, TNFR2 is expressed in limited cells such as CD4 and CD8 T lymphocytes, endothelial cells, microglia, oligodendrocytes, neuron subtypes, cardiac myocytes, thymocytes and human mesenchymal stem cells. It is the receptor for both TNF and LTA (also called TNF-beta). Upon binding of the ligand, TNFR mediates the association of some adaptor proteins such as TRADD or TRAF2, which in turn initiate recruitment of signal transducers. TNFR1 signaling induces activation of many genes, primarily controlled by two distinct pathways, NF-kappa B pathway and the MAPK cascade, or apoptosis and necroptosis. TNFR2 signaling activates NF-kappa B pathway including PI3K-dependent NF-kappa B pathway and JNK pathway leading to survival.

[Related pathways]
MAPK signaling pathway; NF-kappa B signaling pathway; Ubiquitin mediated proteolysis; PI3K-Akt signaling pathway; Apoptosis
